Organism: Lotus japonicus
Source: PlantRegMap
Method: promoter scan with the factor's binding motif, no further support

Genes with the motif in their promoter (910):
Lj2g3v0546890, Lj0g3v0269169, Lj0g3v0178619, Lj1g3v2051930, Lj0g3v0248309, Lj0g3v0091569, Lj2g3v1200120, Lj1g3v3354270, Lj1g3v1385250, Lj2g3v2827780, Lj2g3v2904710, Lj0g3v0125239, Lj0g3v0226309, Lj0g3v0019079, Lj0g3v0213749, Lj0g3v0276599, Lj0g3v0186129, Lj0g3v0256239, Lj2g3v2900140, Lj6g3v0485160, Lj3g3v2838540, Lj0g3v0253019, Lj5g3v0086230, Lj2g3v3019670, Lj5g3v0842410,
Lj4g3v1736210, Lj2g3v0126240, Lj0g3v0023569, Lj4g3v1333510, Lj1g3v1526260, Lj3g3v2809290, Lj4g3v2299240, Lj0g3v0017929, Lj4g3v0669490, Lj0g3v0174379, Lj4g3v0620000, Lj5g3v0511070, Lj0g3v0054269, Lj3g3v1125790, Lj5g3v1796810, Lj0g3v0265239, Lj3g3v0478060, Lj4g3v2121750, Ljchlorog3v0013410, Lj0g3v0190509, Lj3g3v0290470, Lj5g3v2045080, Lj4g3v1329340, Lj2g3v1252680, Lj0g3v0281649,
Lj0g3v0113339, Lj1g3v2546340, Lj0g3v0262989, Lj0g3v0184819, Lj1g3v4691670, Lj5g3v0469100, Lj1g3v1585850, Lj5g3v2056230, Lj2g3v3070850.2, Lj5g3v0526380, Lj2g3v1201190, Lj1g3v4012840, Lj1g3v3556920, Lj3g3v3724470, Lj5g3v1737130, Lj3g3v0962150, Lj0g3v0129059, Lj2g3v0435420, Lj0g3v0104239, Lj6g3v1984600, Lj5g3v2016080, Lj5g3v0962800, Lj6g3v1038850, Lj6g3v1464000, Lj3g3v1831980,
Lj5g3v0434850, Lj1g3v4691660, Lj0g3v0033019, Lj3g3v1132700, Lj3g3v1831990, Lj0g3v0032959, Lj2g3v1455140, Lj4g3v0412790, Lj0g3v0055329, Lj1g3v3441250, Lj0g3v0264759, Lj0g3v0166689, Lj5g3v1888370, Lj1g3v0948700, Lj6g3v0527210, Lj2g3v1226700, Lj1g3v2883840, Lj2g3v1338890, Lj1g3v4107130, Lj5g3v2294670, Lj4g3v0758330, Lj2g3v0933930, Lj0g3v0205799, Lj0g3v0093909, Lj0g3v0192189,
Lj0g3v0131979, Lj2g3v0609720, Lj0g3v0224169, Lj0g3v0286549, Lj3g3v3213200, Lj3g3v3028970, Lj1g3v3716970, Lj6g3v1315120, Lj1g3v2807880, Lj4g3v0189860, Lj3g3v0308000, Lj0g3v0155099, Lj1g3v3641990, Lj1g3v1720140, Lj4g3v0336210, Lj6g3v2193630, Lj6g3v1370750, Lj2g3v2124880, Lj4g3v0654510, Lj5g3v2110870, Lj0g3v0048519, Lj0g3v0249989, Lj6g3v1708430, Lj0g3v0215649, Lj0g3v0251199,
Lj0g3v0105979, Lj5g3v0308770, Lj4g3v1879160, Lj4g3v3113280, Lj0g3v0279489, Lj2g3v0635980, Lj0g3v0282709, Lj4g3v0365690, Lj1g3v4752680, Lj0g3v0053989, Lj5g3v1853190, Lj2g3v0167030, Lj0g3v0023819, Lj1g3v5021210, Lj4g3v1645590, Lj4g3v1440730, Lj4g3v2754290, Lj2g3v0780510, Lj0g3v0000469, Lj0g3v0035189, Lj2g3v2002870, Lj2g3v3260020, Lj1g3v2376910, Lj0g3v0282189, Lj1g3v3905680,
Lj2g3v1202340, Lj1g3v2172850, Lj0g3v0286779, Lj6g3v0927280, Lj1g3v4142810, Lj2g3v2183320, Lj2g3v3070850.3, Lj4g3v0385850, Lj2g3v2805650, Lj3g3v2721460, Lj2g3v0485950, Lj5g3v0691290, Lj0g3v0035199, Lj2g3v2599880, Lj2g3v1277930, Lj1g3v3443670, Lj1g3v3024030, Lj0g3v0091299, Lj0g3v0182019, Lj3g3v1239940, Lj1g3v1380970, Lj4g3v1107560, Lj0g3v0192699, Lj1g3v0898690, Lj0g3v0196369,
Lj2g3v3224450, Lj4g3v0548830, Lj6g3v1513640, Lj1g3v4752750, Lj0g3v0269659, Lj4g3v1388360, Lj0g3v0072259, Lj0g3v0283759, Lj3g3v2993370, Lj2g3v1389260, Lj1g3v4692760, Lj1g3v1585820, Lj4g3v2215220, Lj5g3v0875740, Lj4g3v0473030, Lj0g3v0216259, Lj3g3v1182430, Lj0g3v0062889, Lj4g3v2175060, Lj1g3v4483910, Lj0g3v0263099, Lj1g3v3700470, Lj3g3v2848860, Lj0g3v0267289, Lj4g3v0669510,
Lj3g3v1381520, Lj5g3v1998950, Lj1g3v3767150, Lj5g3v1550000, Lj1g3v2295270, Lj2g3v2856000, Lj4g3v1107770, Lj3g3v0260450, Lj0g3v0240829, Lj3g3v0950910, Lj5g3v1209540, Ljchlorog3v0000080, Lj0g3v0115129, Lj1g3v1182260, Lj6g3v1249640, Lj2g3v2672910, Lj2g3v1002720, Lj0g3v0179579, Lj1g3v4913230, Lj0g3v0164259, Lj0g3v0163389, Lj1g3v1812240, Lj0g3v0226199, Lj5g3v1972320, Lj0g3v0194039,
Lj0g3v0168139, Lj1g3v0558020, Lj0g3v0134919, Lj0g3v0183809, Lj5g3v0614640, Lj1g3v3439120, Lj0g3v0017849, Lj1g3v2124830, Lj3g3v0965710, Lj2g3v0691440, Lj4g3v3093890, Lj1g3v1686700, Lj0g3v0206619, Lj1g3v1526130, Lj6g3v1078650, Lj3g3v1378400, Lj2g3v0621680, Lj3g3v1059090, Lj0g3v0155059, Lj3g3v3747870, Lj0g3v0235219, Lj2g3v2414550, Lj0g3v0261739, Lj4g3v2820130, Lj5g3v0889480,
Lj2g3v1199960, Lj1g3v2185280, Lj1g3v0948480, Lj2g3v1875620, Lj3g3v3724450, Lj1g3v1537650, Lj0g3v0088329, Lj4g3v0485660, Lj3g3v2441890, Lj2g3v0635990, Lj0g3v0168129, Lj0g3v0133639, Lj4g3v1512520, Lj0g3v0128039, Lj4g3v0643740, Lj2g3v0592890, Lj0g3v0127359, Lj1g3v1353680, Lj1g3v4251260, Lj2g3v2000330, Lj3g3v3752280, Lj5g3v0471480, Lj1g3v0415380, Lj2g3v0636850, Lj6g3v0227490,
Lj1g3v1036310, Lj0g3v0205489, Lj4g3v1614670, Lj6g3v1371870, Lj0g3v0190499, Lj1g3v0264330, Lj2g3v1199870, Lj2g3v1013070, Lj4g3v1334980, Lj3g3v0807730, Lj5g3v0529330, Lj0g3v0065529, Lj5g3v1004470, Lj2g3v2001840, Lj0g3v0017199, Lj2g3v2338440, Lj4g3v0310490, Lj0g3v0229649, Lj6g3v1966950, Lj0g3v0189939, Lj1g3v4372180, Lj5g3v2182540, Lj2g3v3106300, Lj3g3v3082400, Lj2g3v0632250,
Lj1g3v2975900, Lj2g3v3022800, Lj0g3v0062309, Lj0g3v0128929, Lj2g3v1012940, Lj0g3v0096319, Lj0g3v0105969, Lj5g3v2240840, Lj3g3v2635560, Lj4g3v0686540, Lj0g3v0034689, Lj6g3v1078670, Lj0g3v0047439, Lj0g3v0283739, Lj1g3v3740540, Lj0g3v0024209, Lj2g3v3245780, Lj4g3v1586920, Lj5g3v1262960, Lj3g3v0824810, Lj1g3v4452610, Lj1g3v4565120, Lj1g3v3705050, Lj6g3v0484080, Lj0g3v0184199,
Lj0g3v0203689, Lj4g3v3114550, Lj1g3v1526230, Lj6g3v2218280, Lj6g3v0363820, Lj2g3v2598860, Lj0g3v0041679, Lj0g3v0277849, Lj1g3v3315230, Lj0g3v0007129, Lj0g3v0226439, Lj6g3v1826380, Lj1g3v3219200, Lj5g3v2045030, Ljchlorog3v0000130, Lj3g3v2187020, Lj0g3v0213829, Lj1g3v4538840, Lj2g3v2088180, Lj0g3v0042389, Lj1g3v1582550, Lj3g3v1124740, Lj0g3v0012869, Lj0g3v0210439, Lj1g3v2295140,
Lj0g3v0261669, Lj5g3v0508200, Lj0g3v0254609, Lj5g3v0615870, Lj5g3v0433470, Lj0g3v0166699, Lj5g3v0086220, Lj3g3v0766140, Lj5g3v0108640, Lj2g3v1349450, Lj5g3v0296200, Lj1g3v5060330, Lj1g3v4047390, Lj0g3v0146409, Lj4g3v0137720, Lj0g3v0107579, Lj0g3v0199699, Lj4g3v2665290, Lj1g3v1222490, Lj3g3v2172600, Lj2g3v0451470, Lj0g3v0106369, Lj6g3v1018370, Lj1g3v0247920, Lj4g3v0643940,
Lj4g3v1883040, Lj2g3v1019770, Lj5g3v1496790, Lj4g3v0485920, Lj0g3v0284539, Lj4g3v2603790, Lj5g3v0422380, Lj1g3v2940650, Lj1g3v2922930, Lj4g3v1000040, Lj2g3v1757250, Lj1g3v4483940, Lj0g3v0200919, Lj1g3v2063140, Lj0g3v0204659, Lj6g3v0030130, Lj4g3v1535140, Lj1g3v3137920, Lj4g3v0412860, Lj3g3v3724460, Lj0g3v0013549, Lj3g3v1314900, Lj2g3v1989010, Lj0g3v0018829, Lj3g3v3006120,
Lj3g3v3639110, Lj0g3v0270739, Lj4g3v1440900, Lj1g3v3978250, Lj0g3v0094339, Lj0g3v0146489, Lj5g3v1958060, Lj2g3v2183230, Lj3g3v0766090, Lj5g3v1811400, Lj5g3v1004440, Lj2g3v2937470, Lj1g3v3750670, Lj0g3v0170169, Lj0g3v0245319, Lj0g3v0076649, Lj2g3v0690160, Lj1g3v3329890, Lj2g3v3018610, Lj0g3v0077499, Lj4g3v0281140, Lj3g3v0592190, Lj1g3v0365280, Lj1g3v1649070, Lj3g3v2921000,
Lj1g3v0415030, Lj0g3v0100029, Lj2g3v1013060, Lj4g3v0793430, Lj0g3v0042919, Lj1g3v5034520, Lj1g3v0084860, Lj2g3v0604240, Lj2g3v1102970, Lj0g3v0054189, Lj0g3v0264259, Lj1g3v4752670, Lj6g3v0061020, Lj2g3v3106320, Lj6g3v1055610, Lj1g3v0627670, Lj1g3v4434330, Lj1g3v0415550, Lj6g3v0779750, Lj4g3v1635260, Lj3g3v0394910, Lj2g3v3318780, Lj4g3v3093830, Lj0g3v0089109, Lj4g3v0620190,
Lj0g3v0136039, Lj5g3v0084010, Lj1g3v4917400, Lj4g3v3113290, Lj0g3v0085449, Lj0g3v0022079, Lj0g3v0171929, Lj4g3v1062140, Lj5g3v1548830, Lj5g3v2063060, Lj1g3v1399240, Lj5g3v1793500, Lj3g3v3338570, Lj5g3v0736790, Lj1g3v4515420, Lj5g3v1015370, Lj0g3v0151229, Lj1g3v1147270, Lj4g3v2819990, Lj0g3v0142389, Lj3g3v3338340, Lj0g3v0265229, Lj3g3v2400840, Lj5g3v0067700, Lj0g3v0246239,
Lj1g3v1648790, Lj3g3v0950070, Lj3g3v3724410, Lj0g3v0207759, Lj1g3v0178880, Lj2g3v0913120, Lj1g3v2295130, Lj0g3v0213739, Lj1g3v4226710, Lj2g3v0039120, Lj2g3v2378030, Lj0g3v0187929, Lj0g3v0020289, Lj5g3v1998940, Lj0g3v0162029, Lj0g3v0038029, Lj3g3v2315400, Lj5g3v0434860, Lj1g3v2264780, Lj0g3v0276029, Lj0g3v0054279, Lj0g3v0206629, Lj0g3v0003979, Lj1g3v0112600, Lj4g3v2313730,
Lj0g3v0087069, Lj1g3v4433180, Lj0g3v0011519, Lj4g3v0073520, Lj1g3v1486310, Lj1g3v0913150, Lj1g3v2443960, Lj1g3v4692780, Lj0g3v0116819, Lj1g3v0250090, Lj5g3v0528690, Lj1g3v0415020, Lj3g3v0140690, Lj3g3v0041910, Lj0g3v0188979, Lj1g3v3329840, Lj3g3v3553940, Lj4g3v0782190, Lj0g3v0229369, Lj0g3v0041469, Lj1g3v2127300, Lj0g3v0261339, Lj4g3v0960020, Lj0g3v0018249, Lj1g3v0526520,
Lj2g3v0621840, Lj2g3v0635960, Lj4g3v0866450, Lj0g3v0231389, Lj0g3v0143119, Lj3g3v0965910, Lj2g3v1574180, Lj4g3v1154510, Lj5g3v0670830, Lj3g3v3244190, Lj4g3v0485140, Lj3g3v1770620, Lj0g3v0020659, Lj5g3v2182110, Lj1g3v1290450, Lj1g3v3443680, Lj1g3v4157110, Lj3g3v0642610, Lj0g3v0105239, Lj1g3v1077710, Lj0g3v0283359, Lj6g3v1618220, Lj2g3v0855240, Lj5g3v0616450, Lj0g3v0248379,
Lj3g3v2921110, Lj6g3v0204670, Lj0g3v0156849, Lj0g3v0192689, Lj2g3v2537570, Lj0g3v0283329, Lj1g3v3391190, Lj0g3v0172289, Lj0g3v0284529, Lj0g3v0114239, Lj3g3v2309690, Lj3g3v1855550, Lj0g3v0236159, Lj2g3v1378690, Lj5g3v0889470, Lj0g3v0065359, Lj6g3v1382260, Lj1g3v1785740, Lj5g3v0433460, Lj5g3v0405080, Lj5g3v1749220, Lj5g3v2240890, Lj0g3v0206489, Lj3g3v0755430, Lj1g3v4551340,
Lj2g3v0592880, Lj3g3v3376170, Lj2g3v0744290, Lj0g3v0137089, Lj6g3v0528540, Lj4g3v1881680, Lj1g3v3978260, Lj1g3v1785810, Lj4g3v2665280, Lj1g3v3063860, Lj2g3v1373490, Lj2g3v0359200, Lj3g3v3430150, Lj2g3v0918380, Lj5g3v2045210, Lj0g3v0121769, Lj5g3v0643870, Lj6g3v0437350, Lj4g3v1287390, Lj0g3v0226069, Lj0g3v0105249, Lj2g3v1984470, Lj1g3v4917410, Lj4g3v2270890, Lj5g3v0921050,
Lj5g3v1949690, Lj3g3v0478100, Lj0g3v0263439, Lj0g3v0155069, Lj6g3v0779740, Lj1g3v1585830, Lj2g3v2535460, Lj3g3v0012280, Lj1g3v2325600, Lj0g3v0209339, Lj3g3v0685950, Lj1g3v3231340, Lj2g3v0741930, Lj3g3v1294680, Lj4g3v0412640, Lj4g3v1107550, Lj2g3v0690140, Lj0g3v0188049, Lj6g3v0926960, Lj1g3v4694440, Lj1g3v3444000, Lj0g3v0004759, Lj0g3v0166499, Lj1g3v4957800, Lj0g3v0280659,
Lj2g3v1306310, Lj0g3v0080709, Lj2g3v2984890, Lj0g3v0068719, Lj0g3v0001719, Lj0g3v0283799, Lj0g3v0199969, Lj0g3v0264459, Lj2g3v3090730, Lj1g3v1290380, Lj0g3v0089369, Lj3g3v2316590, Lj0g3v0112989, Lj4g3v0216730, Lj5g3v1176750, Lj0g3v0090519, Lj0g3v0108179, Lj4g3v1896230, Lj0g3v0277439, Lj5g3v1875230, Lj2g3v0253500, Lj0g3v0043969, Lj0g3v0206119, Lj1g3v2376900, Lj3g3v2441820,
Lj1g3v3557060, Lj0g3v0070579, Lj5g3v1548810, Lj0g3v0200829, Lj0g3v0083219, Lj2g3v1034870, Lj2g3v1471900, Lj0g3v0091829, Lj3g3v2384350, Lj0g3v0117599, Lj1g3v3231330, Lj0g3v0085429, Lj3g3v0917050, Lj1g3v2139680, Lj5g3v1595250, Lj5g3v2240880, Lj5g3v1204430, Lj0g3v0071859, Lj0g3v0215889, Lj0g3v0235689, Lj0g3v0020199, Lj3g3v2825310, Lj2g3v1200110, Lj2g3v2771110, Ljchlorog3v0010670,
Lj2g3v2414640, Lj2g3v3303500, Lj6g3v1966940, Lj2g3v0227130, Lj1g3v0395870, Lj0g3v0202179, Lj1g3v2807750, Lj4g3v0669850, Lj6g3v0392190, Lj5g3v1903720, Lj6g3v0409430, Lj1g3v4554590, Lj3g3v0041900, Lj0g3v0277839, Lj0g3v0239499, Lj1g3v2536140, Lj2g3v1904440, Lj0g3v0218239, Lj4g3v1972080, Lj0g3v0269859, Lj1g3v3289940, Lj4g3v0510220, Lj2g3v3318790, Lj1g3v4714130, Lj0g3v0009379,
Lj0g3v0202439, Lj1g3v3979380, Lj1g3v3917980, Lj3g3v0537370, Lj2g3v1196580, Lj4g3v0473020, Ljchlorog3v0000630, Lj3g3v2995760, Lj5g3v1494660, Lj0g3v0078349, Lj5g3v1988590, Lj4g3v0336710, Lj0g3v0185279, Lj0g3v0075459, Lj1g3v4863000, Lj4g3v2374890, Lj1g3v1091250, Lj0g3v0091559, Lj5g3v1167370, Lj0g3v0256369, Lj3g3v2823290, Lj5g3v1176990, Lj6g3v2193480, Lj1g3v0841310, Lj5g3v1696730,
Lj5g3v1073860, Lj0g3v0003429, Lj2g3v0510100, Lj0g3v0265699, Lj0g3v0136479, Lj1g3v0396980, Lj1g3v1442720, Lj0g3v0088169, Lj2g3v3303490, Lj0g3v0184189, Lj5g3v2258290, Lj0g3v0050789, Lj1g3v0141300, Lj4g3v0620050, Lj1g3v2447070, Lj5g3v2166050, Lj1g3v3529470, Lj3g3v2576070, Lj4g3v0654580, Lj0g3v0014419, Lj0g3v0151319, Lj0g3v0040719, Lj0g3v0186609, Lj0g3v0229759, Lj3g3v2247190,
Lj5g3v1129650, Lj1g3v2063290, Lj4g3v1879170, Lj6g3v2256790, Lj0g3v0042209, Lj0g3v0172469, Lj0g3v0208649, Lj5g3v1015460, Lj5g3v0889450, Lj6g3v0001270, Lj2g3v1172620, Lj0g3v0092239, Lj4g3v1539340, Lj0g3v0107429, Lj5g3v2183680, Lj0g3v0186309, Lj2g3v0620840, Lj4g3v0189870, Lj5g3v0470310, Lj5g3v0186640, Lj0g3v0158249, Lj1g3v0114180, Lj3g3v2948630, Lj4g3v2179190, Lj0g3v0037009,
Lj0g3v0250429, Lj0g3v0272219, Lj2g3v1979710, Lj0g3v0138289, Lj5g3v1914040, Lj5g3v0780650, Lj5g3v0310220, Lj3g3v1297050, Lj6g3v1693550, Lj0g3v0115859, Lj1g3v1091010, Lj0g3v0181619, Lj1g3v3961400, Lj1g3v0526530, Lj5g3v0529020, Lj0g3v0157369, Ljchlorog3v0010680, Lj2g3v2088200, Lj6g3v1984500, Lj0g3v0121929, Lj5g3v1427940, Lj2g3v2904630, Lj1g3v4317520, Lj3g3v1011120, Lj5g3v0473540,
Lj3g3v2720390, Lj0g3v0012699, Lj0g3v0121779, Lj0g3v0267549, Lj2g3v1828830, Lj0g3v0266149, Lj2g3v2315160, Lj2g3v1717650, Lj0g3v0258289, Lj1g3v4565150, Lj0g3v0253309, Lj5g3v1452120, Lj5g3v0780610, Lj4g3v0244040, Lj0g3v0277249, Lj0g3v0258449, Lj0g3v0192719, Lj4g3v2642130, Lj5g3v0526370, Lj5g3v2166120, Lj2g3v3022810, Lj0g3v0033029, Lj5g3v0962320, Lj6g3v0227530, Lj6g3v1916020,
Lj3g3v2318090, Lj6g3v1078340, Lj1g3v2373680, Lj0g3v0089379, Lj0g3v0203359, Lj0g3v0202569, Lj1g3v0998740, Lj2g3v3106000, Lj0g3v0107999, Lj0g3v0065119, Lj4g3v0060670, Lj2g3v1834030, Lj6g3v1162830, Lj4g3v1583850, Lj4g3v0771130, Lj0g3v0055319, Lj4g3v2951300, Lj4g3v1534920, Lj0g3v0011639, Lj3g3v1427080, Lj0g3v0174399, Lj1g3v3597080, Lj4g3v0770800, Lj1g3v0415260, Lj5g3v0470300,
Lj0g3v0007959, Lj0g3v0044059, Lj5g3v0921290, Lj5g3v2166100, Lj1g3v2982400, Lj2g3v0780520, Lj1g3v1686770, Lj4g3v2526000, Lj0g3v0259659, Lj0g3v0093499, Lj3g3v1038830, Lj1g3v0514150, Lj0g3v0134059, Lj5g3v2166110, Lj3g3v1427070, Lj1g3v0672150, Lj3g3v0964380, Lj1g3v1526190, Lj1g3v1648910, Lj6g3v1984380, Lj5g3v0391640, Lj3g3v1507290, Lj0g3v0125379, Lj2g3v1002650, Lj1g3v4790660,
Lj0g3v0012399, Lj1g3v4764250, Lj4g3v1273520, Lj2g3v0934050, Lj0g3v0279929, Lj5g3v1530120, Lj3g3v0429400, Lj1g3v1357950, Lj1g3v0415090, Lj0g3v0110719, Lj4g3v0669500, Lj0g3v0270629, Lj2g3v1457590, Lj6g3v1984430, Lj0g3v0279089, Lj2g3v1828810, Ljchlorog3v0010660, Lj1g3v0414670, Lj5g3v1003970, Lj0g3v0080819, Lj1g3v4483780, Lj5g3v0841290, Lj1g3v4979970, Lj3g3v1729140, Lj2g3v0178240,
Lj0g3v0090819, Lj4g3v2754230, Lj0g3v0081699, Lj0g3v0154359, Lj5g3v2099600, Lj0g3v0274319, Lj2g3v1415500, Lj0g3v0259569, Lj1g3v3458530, Lj1g3v1558950

Regulon: Lj1g3v2372410 targets
